Gut microbiome atlas model msp_1474: Citrate cycle (TCA cycle)
Organism: unclassified Bacteroidales (metagenomic species pangenome msp_1474)
5 reactions.
The model file names no subsystems; reactions are grouped by the subsystem or pathway that their identifiers have in BiGG, VMH, KEGG or MetaCyc, so a group may be only a fragment of its pathway.

1. (S)-malate:NAD+ oxidoreductase, EC 1.1.1.37
   NAD + L-Malate <-> NADH + Oxaloacetate + H+  (cytosol)

2. Pyruvate:carbon-dioxide ligase (ADP-forming), EC 6.4.1.1
   ATP + Pyruvate + H2CO3 <-> ADP + Phosphate + Oxaloacetate + H+  (cytosol)

3. (S)-Malate hydro-lyase, EC 4.2.1.2
   L-Malate <-> H2O + Fumarate  (cytosol)

4. Succinate:ubiquinone oxidoreductase, EC 1.3.5.1
   Succinate + Q <-> Fumarate + QH2  (cytosol)

5. 2-oxoglutarate:ferredoxin oxidoreductase (decarboxylating), EC 1.2.7.3
   CoA + 2-Oxoglutarate + 2 Oxidizedferredoxin -> CO2 + 2 H+ + Succinyl-CoA + 2 Reducedferredoxin  (cytosol)